Pathway: Amino sugar and nucleotide sugar metabolism - Rhinolophus hipposideros (lesser horseshoe bat)
KEGG pathway rhii00520
Organism: Rhinolophus hipposideros (lesser horseshoe bat) (Eukaryotes > Animals > Mammals > Chiroptera)
Derived from the reference map by orthology, which does not show that the pathway is active here.
Only part of this genome's gene assignments is listed here.
Class: Metabolism > Glycan biosynthesis and metabolism

Reactions
* N-Acetyl-alpha-D-glucosamine 1-phosphate => UDP-N-acetyl-alpha-D-glucosamine. UTP + N-Acetyl-alpha-D-glucosamine 1-phosphate <=> Diphosphate + UDP-N-acetyl-alpha-D-glucosamine (R00416, EC 2.7.7.23). Catalysed by UDP-N-acetylglucosamine/UDP-N-acetylgalactosamine diphosphorylase: UAP1 (308487001), UAP1L1 (308504549).
* N-Acetyl-alpha-D-galactosamine 1-phosphate <=> UDP-N-acetyl-D-galactosamine. UTP + N-Acetyl-alpha-D-galactosamine 1-phosphate <=> Diphosphate + UDP-N-acetyl-D-galactosamine (R10183, EC 2.7.7.83). Catalysed by UDP-N-acetylglucosamine/UDP-N-acetylgalactosamine diphosphorylase: UAP1, UAP1L1.
* alpha-D-Glucose => alpha-D-Glucose 6-phosphate. ATP + alpha-D-Glucose <=> ADP + alpha-D-Glucose 6-phosphate (R01786, EC 2.7.1.1). Catalysed by hexokinase: HK3 (308491813), HK2 (308506354), HK1 (308508350), HKDC1 (308508351).
* UDP-glucose => UDP-glucuronate. UDP-glucose + H2O + 2 NAD+ <=> UDP-glucuronate + 2 NADH + 2 H+ (R00286, EC 1.1.1.22). Catalysed by UDPglucose 6-dehydrogenase: UGDH (308501119).
* D-Mannose => D-Mannose 6-phosphate. ATP + D-Mannose <=> ADP + D-Mannose 6-phosphate (R01326, EC 2.7.1.1). Catalysed by hexokinase: HK3, HK2, HK1, HKDC1.
* UDP-glucose <=> UDP-alpha-D-galactose (R00291, EC 5.1.3.2). Catalysed by UDP-glucose 4-epimerase: GALE (308500318).
* L-Fucose 1-phosphate <=> GDP-L-fucose. GTP + L-Fucose 1-phosphate <=> Diphosphate + GDP-L-fucose (R01951, EC 2.7.7.30). Catalysed by fucose-1-phosphate guanylyltransferase: FPGT (308501230).
* Chitin => N-Acetyl-D-glucosamine. Chitin + H2O <=> N-Acetyl-D-glucosamine + Chitin (R01206, EC 3.2.1.14). Catalysed by chitinase: CHIA (308487269), CHIT1 (308488598).
* N-Acetyl-D-mannosamine => N-Acetyl-D-mannosamine 6-phosphate. ATP + N-Acetyl-D-mannosamine <=> ADP + N-Acetyl-D-mannosamine 6-phosphate (R02705, EC 2.7.1.60). Catalysed by bifunctional UDP-N-acetylglucosamine 2-epimerase / N-acetylmannosamine kinase: GNE (308505135).
* N-Acetyl-D-glucosamine 6-phosphate => D-Glucosamine 6-phosphate. N-Acetyl-D-glucosamine 6-phosphate + H2O <=> D-Glucosamine 6-phosphate + Acetate (R02059, EC 3.5.1.25). Catalysed by N-acetylglucosamine-6-phosphate deacetylase: AMDHD2 (308493589).
* D-Glucosamine => D-Glucosamine 6-phosphate. ATP + D-Glucosamine <=> ADP + D-Glucosamine 6-phosphate (R01961, EC 2.7.1.1). Catalysed by hexokinase: HK3, HK2, HK1, HKDC1.
* Chitin => Chitobiose. Chitin + H2O <=> Chitobiose + Chitin (R02334, EC 3.2.1.14). Catalysed by chitinase: CHIA, CHIT1.
* D-Fructose => D-Fructose 6-phosphate. ATP + D-Fructose <=> ADP + D-Fructose 6-phosphate (R00760, EC 2.7.1.1). Catalysed by hexokinase: HK3, HK2, HK1, HKDC1.

Modules complete in this genome
* UDP-Glc biosynthesis, Glc => UDP-Glc (M00549)
* UDP-GlcNAc biosynthesis, GlcNAc => UDP-GlcNAc (M01003)
* GDP-Man biosynthesis, Man => GDP-Man (M01015)
